Protein biosynthesis > ribosome biogenesis > large ribosomal subunit (LSU) > LSU processome > 60S ribosomal subunit cytoplasmic maturation > ribosome assembly GTPase (LSG1)
Arabidopsis thaliana, MapMan bin assignment (PLAZA 5.0)

Identifier: 17.1.2.2.3.1
Parent bin: Protein biosynthesis > ribosome biogenesis > large ribosomal subunit (LSU) > LSU processome > 60S ribosomal subunit cytoplasmic maturation

Genes assigned to this bin (2):
- AT2G27200 (P-loop containing nucleoside triphosphate hydrolases superfamily protein)
- AT1G08410 (P-loop containing nucleoside triphosphate hydrolases superfamily protein)
